MapMan bin: Carbohydrate metabolism > starch metabolism > degradation > phosphorylation
Species: Helianthus annuus
Database: MapMan bin assignment (PLAZA 5.0)
Identifier: 3.2.3.1
Parent bin: Carbohydrate metabolism > starch metabolism > degradation
Child terms with annotated genes: Carbohydrate metabolism > starch metabolism > degradation > phosphorylation > glucan, water dikinase (GWD) (5); Carbohydrate metabolism > starch metabolism > degradation > phosphorylation > phosphoglucan, water dikinase (PWD) (1); Carbohydrate metabolism > starch metabolism > degradation > phosphorylation > dikinase regulator (ESV1) (3)

Carbohydrate metabolism > starch metabolism > degradation > phosphorylation > glucan, water dikinase (GWD) (5):
HanXRQChr03g0093361 HanXRQChr12g0371851 HanXRQChr10g0277751 HanXRQChr09g0264681 HanXRQChr12g0384161

Carbohydrate metabolism > starch metabolism > degradation > phosphorylation > phosphoglucan, water dikinase (PWD) (1):
- HanXRQChr01g0021711

Carbohydrate metabolism > starch metabolism > degradation > phosphorylation > dikinase regulator (ESV1) (3):
HanXRQChr05g0146811, HanXRQChr14g0428261, HanXRQChr15g0492731
